Organism: Halalkalibacter krulwichiae AM31D, genome GCF_002109385.1 (Bacilli); 5 of 10 orthologous groups of one pathway present.

- AcoB, Pyruvate/2-oxoglutarate/acetoin dehydrogenase complex, dehydrogenase (E1) component, beta subunit (COG0022; EC 1.2.4.1): BkAM31D_RS06925 (WP_066160098.1, 335 aa), BkAM31D_RS09190 (WP_066160950.1, 345 aa), BkAM31D_RS14350 (WP_066150741.1, 325 aa), BkAM31D_RS15390 (WP_066159163.1, 327 aa)
- AceF, Pyruvate/2-oxoglutarate dehydrogenase complex, dihydrolipoamide acyltransferase (E2) component (COG0508; EC 2.3.1.12): BkAM31D_RS02390 (WP_066158140.1, 83 aa), BkAM31D_RS06930 (WP_066160096.1, 335 aa), BkAM31D_RS06935 (WP_084372498.1, 564 aa), BkAM31D_RS12205 (WP_066149519.1, 414 aa), BkAM31D_RS14345 (WP_066150738.1, 429 aa), BkAM31D_RS15385 (WP_276565224.1, 425 aa), BkAM31D_RS17845 (WP_066156238.1, 83 aa)
- PorB, Pyruvate:ferredoxin oxidoreductase or related 2-oxoacid:ferredoxin oxidoreductase, beta subunit (COG1013; EC 1.2.7.1): BkAM31D_RS13100 (WP_066150014.1, 288 aa)
- AcoA, TPP-dependent pyruvate or acetoin dehydrogenase subunit alpha (COG1071; EC 1.2.4.1): BkAM31D_RS06920 (WP_257391639.1, 329 aa), BkAM31D_RS14355 (WP_066150744.1, 361 aa), BkAM31D_RS15395 (WP_066159160.1, 331 aa)
- PflD, Pyruvate-formate lyase (COG1882; EC 2.3.1.54): BkAM31D_RS11010 (WP_066151184.1, 742 aa)
Not found in this genome: PorA (COG0674), PorG (COG1014), PorD (COG1144), AceE (COG2609), PDC1 (COG3961)

Pathway or system: Pyruvate oxidation.
